# Vitamin B6 metabolism - Polaromonas vacuolata
KEGG pathway pvac00750
Organism: Polaromonas vacuolata (Prokaryotes > Bacteria > Betaproteobacteria > Polaromonas)
Genes are placed on KEGG's reference pathway by orthology. The organism may not use every step.
Class: Metabolism > Metabolism of cofactors and vitamins

Pyridoxal phosphate biosynthesis, erythrose-4P => pyridoxal-P (module M00124, partly present)
(1) D-Erythrose 4-phosphate <=> 4-Phospho-D-erythronate. Reaction R01825. No gene is listed for this step.
(2) 4-Phospho-D-erythronate <=> 2-Oxo-3-hydroxy-4-phosphobutanoate. Reaction R04210. No gene is listed for this step.
(3) 2-Oxo-3-hydroxy-4-phosphobutanoate <=> O-Phospho-4-hydroxy-L-threonine. O-Phospho-4-hydroxy-L-threonine + 2-Oxoglutarate <=> 2-Oxo-3-hydroxy-4-phosphobutanoate + L-Glutamate (R05085, EC 2.6.1.52). Catalysed by phosphoserine aminotransferase: serC (HC248_00825).
(4) O-Phospho-4-hydroxy-L-threonine => 2-Amino-3-oxo-4-phosphonooxybutyrate. O-Phospho-4-hydroxy-L-threonine + NAD+ <=> 2-Amino-3-oxo-4-phosphonooxybutyrate + NADH + H+ (R05681, EC 1.1.1.262). Catalysed by 4-hydroxythreonine-4-phosphate dehydrogenase: pdxA2 (HC248_02895).
(5) 2-Amino-3-oxo-4-phosphonooxybutyrate => 3-Amino-2-oxopropyl phosphate. 2-Amino-3-oxo-4-phosphonooxybutyrate <=> 3-Amino-2-oxopropyl phosphate + CO2 (R07406, EC 1.1.1.262). Catalysed by 4-hydroxythreonine-4-phosphate dehydrogenase: pdxA2.
(6) 3-Amino-2-oxopropyl phosphate => Pyridoxine phosphate. 3-Amino-2-oxopropyl phosphate + 1-Deoxy-D-xylulose 5-phosphate <=> Pyridoxine phosphate + Orthophosphate + 2 H2O (R05838, EC 2.6.99.2). Catalysed by pyridoxine 5-phosphate synthase: pdxJ (HC248_00798).
(7) Pyridoxine phosphate => Pyridoxal phosphate. Pyridoxine phosphate + Oxygen <=> Hydrogen peroxide + Pyridoxal phosphate (R00278, EC 1.4.3.5). Catalysed by pyridoxamine 5'-phosphate oxidase: pdxH_1 (HC248_01034), pdxH_2 (HC248_03268).

Further reactions
- O-Phospho-4-hydroxy-L-threonine => 4-Hydroxy-L-threonine. O-Phospho-4-hydroxy-L-threonine + H2O <=> 4-Hydroxy-L-threonine + Orthophosphate (R05086, EC 4.2.3.1). Catalysed by threonine synthase: thrC (HC248_02368).
- Pyridoxine <=> Pyridoxal. Pyridoxine + Oxygen <=> Pyridoxal + Hydrogen peroxide (R01711, EC 1.4.3.5). Catalysed by pyridoxamine 5'-phosphate oxidase: pdxH_1, pdxH_2.
- Pyridoxamine phosphate => Pyridoxal phosphate. Pyridoxamine phosphate + H2O + Oxygen <=> Pyridoxal phosphate + Ammonia + Hydrogen peroxide (R00277, EC 1.4.3.5). Catalysed by pyridoxamine 5'-phosphate oxidase: pdxH_1, pdxH_2.
- Pyridoxamine <=> Pyridoxal. Pyridoxamine + H2O + Oxygen <=> Pyridoxal + Ammonia + Hydrogen peroxide (R01710, EC 1.4.3.5). Catalysed by pyridoxamine 5'-phosphate oxidase: pdxH_1, pdxH_2.
